Pathway: Vitamin B6 metabolism - Thiothrix lacustris
KEGG pathway tlc00750
Organism: Thiothrix lacustris (Prokaryotes > Bacteria > other Gammaproteobacteria > Thiothrix)
Genes are placed on KEGG's reference pathway by orthology. The organism may not use every step.
Class: Metabolism > Metabolism of cofactors and vitamins

[Pyridoxal phosphate biosynthesis, erythrose-4P => pyridoxal-P (module M00124, partly present)]
(1) D-Erythrose 4-phosphate <=> 4-Phospho-D-erythronate. Reaction R01825. No gene is listed for this step.
(2) 4-Phospho-D-erythronate <=> 2-Oxo-3-hydroxy-4-phosphobutanoate. Reaction R04210. No gene is listed for this step.
(3) 2-Oxo-3-hydroxy-4-phosphobutanoate <=> O-Phospho-4-hydroxy-L-threonine. O-Phospho-4-hydroxy-L-threonine + 2-Oxoglutarate <=> 2-Oxo-3-hydroxy-4-phosphobutanoate + L-Glutamate (R05085, EC 2.6.1.52). Catalysed by phosphoserine aminotransferase: serC (RCF98_17000).
(4) O-Phospho-4-hydroxy-L-threonine => 2-Amino-3-oxo-4-phosphonooxybutyrate. O-Phospho-4-hydroxy-L-threonine + NAD+ <=> 2-Amino-3-oxo-4-phosphonooxybutyrate + NADH + H+ (R05681, EC 1.1.1.262). Catalysed by 4-hydroxythreonine-4-phosphate dehydrogenase: pdxA (RCF98_00715).
(5) 2-Amino-3-oxo-4-phosphonooxybutyrate => 3-Amino-2-oxopropyl phosphate. 2-Amino-3-oxo-4-phosphonooxybutyrate <=> 3-Amino-2-oxopropyl phosphate + CO2 (R07406, EC 1.1.1.262). Catalysed by 4-hydroxythreonine-4-phosphate dehydrogenase: pdxA.
(6) 3-Amino-2-oxopropyl phosphate => Pyridoxine phosphate. 3-Amino-2-oxopropyl phosphate + 1-Deoxy-D-xylulose 5-phosphate <=> Pyridoxine phosphate + Orthophosphate + 2 H2O (R05838, EC 2.6.99.2). Catalysed by pyridoxine 5-phosphate synthase: pdxJ (RCF98_14535).
(7) Pyridoxine phosphate => Pyridoxal phosphate. Pyridoxine phosphate + Oxygen <=> Hydrogen peroxide + Pyridoxal phosphate (R00278, EC 1.4.3.5). Catalysed by pyridoxamine 5'-phosphate oxidase: pdxH (RCF98_11615).

[Further reactions]
  O-Phospho-4-hydroxy-L-threonine => 4-Hydroxy-L-threonine. O-Phospho-4-hydroxy-L-threonine + H2O <=> 4-Hydroxy-L-threonine + Orthophosphate (R05086, EC 4.2.3.1). Catalysed by threonine synthase: thrC (RCF98_16380).
  Pyridoxine <=> Pyridoxal. Pyridoxine + Oxygen <=> Pyridoxal + Hydrogen peroxide (R01711, EC 1.4.3.5). Catalysed by pyridoxamine 5'-phosphate oxidase: pdxH.
  Pyridoxamine phosphate => Pyridoxal phosphate. Pyridoxamine phosphate + H2O + Oxygen <=> Pyridoxal phosphate + Ammonia + Hydrogen peroxide (R00277, EC 1.4.3.5). Catalysed by pyridoxamine 5'-phosphate oxidase: pdxH.
  Pyridoxamine <=> Pyridoxal. Pyridoxamine + H2O + Oxygen <=> Pyridoxal + Ammonia + Hydrogen peroxide (R01710, EC 1.4.3.5). Catalysed by pyridoxamine 5'-phosphate oxidase: pdxH.
